Pathway: Ether lipid metabolism - Brenneria izadpanahii
KEGG pathway biz00565
Organism: Brenneria izadpanahii (Prokaryotes > Bacteria > Enterobacteria > Brenneria)
The steps and any description are KEGG's general ones. This genome's genes are matched to them by orthology.
Class: Metabolism > Lipid metabolism

## Reactions
- O-1-Alk-1-enyl-2-acyl-sn-glycero-3-phosphoethanolamine => 1-(1-Alkenyl)-sn-glycero-3-phosphoethanolamine. O-1-Alk-1-enyl-2-acyl-sn-glycero-3-phosphoethanolamine + H2O <=> 1-(1-Alkenyl)-sn-glycero-3-phosphoethanolamine + Carboxylate (R07379, EC 3.1.1.4). Catalysed by phospholipase A1/A2: pldA (HC231_01495).
- 1-Radyl-2-acyl-sn-glycero-3-phosphocholine => 1-Organyl-2-lyso-sn-glycero-3-phosphocholine. 1-Radyl-2-acyl-sn-glycero-3-phosphocholine + H2O <=> 1-Organyl-2-lyso-sn-glycero-3-phosphocholine + Carboxylate (R07387, EC 3.1.1.4). Catalysed by phospholipase A1/A2: pldA.
